# Sesquiterpenoid and triterpenoid biosynthesis - Silvanigrella aquatica
KEGG pathway saqi00909
Organism: Silvanigrella aquatica (Prokaryotes > Bacteria > Bdellovibrionota > Silvanigrella)
Genes are placed on KEGG's reference pathway by orthology. The organism may not use every step.
Class: Metabolism > Metabolism of terpenoids and polyketides

Sesquiterpenoids (C15 terpenoids) are a group of terpenoids consisting of three isoprene units. They are derive from farnesyl diphosphate (FPP) and can be cyclized to produce various skeletal structures. Sesquiterpenoid biosynthesis begins with the loss of diphosphate from FPP under the action of sesquiterpene synthesis enzymes, generating an allylic cation that is highly susceptible to intramolecular attacks. Cyclization of the farnesyl cation may take place onto either of the remaining double bonds with the result that 6-, 10-, or 11-membered rings may be formed. Many sesquiterpenoids have been isolated from plants, fungi, marine organisms, and Streptomyces species. This map shows a few examples of acyclic and cyclic sesquiterpenoids.

Reactions:
- trans,trans-Farnesyl diphosphate => Presqualene diphosphate. 2 trans,trans-Farnesyl diphosphate <=> Diphosphate + Presqualene diphosphate (R00702, EC 2.5.1.21). Catalysed by farnesyl-diphosphate farnesyltransferase: AXG55_02925.
- Presqualene diphosphate => Squalene. Presqualene diphosphate + NADPH + H+ <=> Diphosphate + Squalene + NADP+ (R02872, EC 2.5.1.21). Catalysed by farnesyl-diphosphate farnesyltransferase: AXG55_02925.
